Cyanoamino acid metabolism in unclassified Lachnoclostridium (metagenomic species pangenome msp_0233)
Subsystem of Gut microbiome atlas model msp_0233, a genome-scale metabolic model of unclassified Lachnoclostridium (metagenomic species pangenome msp_0233). It holds 3 reactions.
The model file names no subsystems; reactions are grouped by the subsystem or pathway that their identifiers have in BiGG, VMH, KEGG or MetaCyc, so a group may be only a fragment of its pathway.

1. Formamide amidohydrolase (rxn00374), EC 3.5.1.49
   H2O + Formamide -> NH3 + Formate  (cytosol)

2. amygdalin beta-glucosidase (rxn02139), EC 3.2.1.117
   H2O + (R)-Amygdalin -> D-Glucose + (R)-Prunasin  (cytosol)

3. (R)-Prunasin beta-D-glucohydrolase (rxn01860), EC 3.2.1.118
   H2O + (R)-Prunasin -> D-Glucose + Mandelonitrile  (cytosol)